Organism: Acinetobacter gandensis. Proteins placed by automatic annotation (unreviewed entries).

Sub-pathway: 2-oxobutanoate from L-threonine
Step 1 of 1: threonine ammonia-lyase (EC 4.3.1.19). Genes: ilvA (A9J31_14330, A0A1A7RBK8)
  L-threonine = 2-oxobutanoate + NH4(+) [RHEA:22108]

Sub-pathway: L-isoleucine from 2-oxobutanoate
Step 1 of 4: acetolactate synthase (EC 2.2.1.6). Genes: A9J31_03345 (A0A1A7R8T4), A9J31_03340 (A0A1A7RB00)
  2 pyruvate + H(+) = (2S)-2-acetolactate + CO2 [RHEA:25249]
Step 2 of 4: ketol-acid reductoisomerase (NADP(+)) (EC 1.1.1.86); ketol-acid reductoisomerase [NAD(P)(+)] (EC 1.1.1.383). Genes: ilvC (A9J31_03335, A0A1A7RB33)
  (2R)-2,3-dihydroxy-3-methylbutanoate + NADP(+) = (2S)-2-acetolactate + NADPH + H(+) [RHEA:22068]
  (2R,3R)-2,3-dihydroxy-3-methylpentanoate + NADP(+) = (S)-2-ethyl-2-hydroxy-3-oxobutanoate + NADPH + H(+) [RHEA:13493]
Step 3 of 4: dihydroxy-acid dehydratase (EC 4.2.1.9). Genes: ilvD (A9J31_07100, A0A1A7RA02)
  (2R)-2,3-dihydroxy-3-methylbutanoate = 3-methyl-2-oxobutanoate + H2O [RHEA:24809]
  (2R,3R)-2,3-dihydroxy-3-methylpentanoate = (S)-3-methyl-2-oxopentanoate + H2O [RHEA:27694]
Step 3 of 4: dihydroxy-acid dehydratase (EC 4.2.1.9). Genes: ilvD (A9J31_07105, A0A1A7R7T8)
  (2R,3R)-2,3-dihydroxy-3-methylpentanoate = (S)-3-methyl-2-oxopentanoate + H2O [RHEA:27694]
  (2R)-2,3-dihydroxy-3-methylbutanoate = 3-methyl-2-oxobutanoate + H2O [RHEA:24809]
Step 4 of 4: branched-chain-amino-acid transaminase (EC 2.6.1.42). Genes: ilvE (A9J31_10765, A0A1A7R9H9)
  L-isoleucine + 2-oxoglutarate = (S)-3-methyl-2-oxopentanoate + L-glutamate [RHEA:24801]
  L-valine + 2-oxoglutarate = 3-methyl-2-oxobutanoate + L-glutamate [RHEA:24813]
  L-leucine + 2-oxoglutarate = 4-methyl-2-oxopentanoate + L-glutamate [RHEA:18321]

Pathway: L-isoleucine biosynthesis (amino-acid biosynthesis) in Acinetobacter gandensis.
